A KEGG organism pathway
Organism: Mesomycoplasma hyopneumoniae 232 (Prokaryotes > Bacteria > Mycoplasmatota > Mesomycoplasma)
The steps and any description are KEGG's general ones. This genome's genes are matched to them by orthology.

## Reaction sequence 1
(1) Pyruvate + Thiamin diphosphate => 2-(alpha-Hydroxyethyl)thiamine diphosphate. Pyruvate + Thiamin diphosphate <=> 2-(alpha-Hydroxyethyl)thiamine diphosphate + CO2 (R00014, EC 1.2.4.1). Catalysed by pyruvate dehydrogenase E1 component subunit alpha: pdhA (mhp265); pyruvate dehydrogenase E1 component subunit beta: pdhB (mhp264).
(2) 2-(alpha-Hydroxyethyl)thiamine diphosphate + Enzyme N6-(lipoyl)lysine <=> [Dihydrolipoyllysine-residue acetyltransferase] S-acetyldihydrolipoyllysine + Thiamin diphosphate (R03270, EC 1.2.4.1). Catalysed by pyruvate dehydrogenase E1 component subunit alpha: pdhA; pyruvate dehydrogenase E1 component subunit beta: pdhB.
(3) [Dihydrolipoyllysine-residue acetyltransferase] S-acetyldihydrolipoyllysine <=> Acetyl-CoA + Enzyme N6-(dihydrolipoyl)lysine. Acetyl-CoA + Enzyme N6-(dihydrolipoyl)lysine <=> CoA + [Dihydrolipoyllysine-residue acetyltransferase] S-acetyldihydrolipoyllysine (R02569, EC 2.3.1.12). Catalysed by pyruvate dehydrogenase E2 component (dihydrolipoyllysine-residue acetyltransferase): aceF (mhp503).
- Alternative to steps 1-3: Pyruvate => Acetyl-CoA. Pyruvate + CoA + NAD+ <=> Acetyl-CoA + CO2 + NADH + H+ (R00209, EC 1.2.1.104). Catalysed by pyruvate dehydrogenase E1 component subunit alpha: pdhA; pyruvate dehydrogenase E1 component subunit beta: pdhB; dihydrolipoyl dehydrogenase: pdhD (mhp504), pdhD (mhp587); pyruvate dehydrogenase E2 component (dihydrolipoyllysine-residue acetyltransferase): aceF.
(4) Enzyme N6-(dihydrolipoyl)lysine <=> Enzyme N6-(lipoyl)lysine. Enzyme N6-(dihydrolipoyl)lysine + NAD+ <=> Enzyme N6-(lipoyl)lysine + NADH + H+ (R07618, EC 1.8.1.4). Catalysed by dihydrolipoyl dehydrogenase: pdhD.

## Reaction sequence 2
(1) Acetyl-CoA <=> Acetyl phosphate. Acetyl-CoA + Orthophosphate <=> CoA + Acetyl phosphate (R00230, EC 2.3.1.8). Catalysed by phosphate acetyltransferase: pta (mhp506).
(2) Acetyl phosphate <=> Acetate. ATP + Acetate <=> ADP + Acetyl phosphate (R00315, EC 2.7.2.1). Catalysed by acetate kinase: ackA (mhp505).

## Further reactions
- Phosphoenolpyruvate => Pyruvate. ATP + Pyruvate <=> ADP + Phosphoenolpyruvate (R00200, EC 2.7.1.40). Catalysed by pyruvate kinase: pyk (mhp255).
- Phosphoenolpyruvate => Pyruvate. Nucleoside triphosphate + Pyruvate <=> NDP + Phosphoenolpyruvate (R02320, EC 2.7.1.40). Catalysed by pyruvate kinase: pyk.
- (S)-Lactate <=> Pyruvate. (S)-Lactate + NAD+ <=> Pyruvate + NADH + H+ (R00703, EC 1.1.1.27). Catalysed by L-lactate dehydrogenase: IctD (mhp245), ldh (mhp469).

Name of this pathway: Pyruvate metabolism - Mesomycoplasma hyopneumoniae 232
KEGG pathway mhy00620
Class: Metabolism > Carbohydrate metabolism

## Modules complete in this genome
- Phosphate acetyltransferase-acetate kinase pathway, acetyl-CoA => acetate (M00579)
- Pyruvate oxidation, pyruvate => acetyl-CoA (M00307)
